AMP biosynthesis via de novo pathway in Candidatus Borkfalkia ceftriaxoniphila

Class: Purine metabolism. Proteins placed by automatic annotation (unreviewed entries).

Sub-pathway: AMP from IMP
Step 1 of 2: adenylosuccinate synthase (EC 6.3.4.4). Genes: purA (ESZ91_07460, A0A4Q2KGA6)
  IMP + L-aspartate + GTP = N(6)-(1,2-dicarboxyethyl)-AMP + GDP + phosphate + 2 H(+) [RHEA:15753]
Step 2 of 2: adenylosuccinate lyase (EC 4.3.2.2). Genes: ESZ91_11235 (A0A4Q2K4J7)
  (2S)-2-[5-amino-1-(5-phospho-beta-D-ribosyl)imidazole-4-carboxamido]succinate = 5-amino-1-(5-phospho-beta-D-ribosyl)imidazole-4-carboxamide + fumarate [RHEA:23920]
  N(6)-(1,2-dicarboxyethyl)-AMP = fumarate + AMP [RHEA:16853]
